Valine, leucine and isoleucine biosynthesis in Parenemella sanctibonifatiensis
Subsystem of 2016505.3 (emmamglass/ProbioticsAndWomensHealth), a genome-scale metabolic model of Parenemella sanctibonifatiensis. It holds 17 reactions and 11 genes.
The model file names no subsystems; reactions are grouped by the subsystem or pathway that their identifiers have in BiGG, VMH, KEGG or MetaCyc, so a group may be only a fragment of its pathway.
Gene identifiers with a prefix, such as mph:MLP_18070, appear to be sequence matches in KEGG and can belong to other species.

reaction | equation | compartment | EC | gene rule | PMID
rxn37956_c: (2R,3S)-3-isopropylmalate:NAD+ oxidoreductase | 3-Isopropylmalate + NAD ⇌ 2-isopropyl-3-oxosuccinate + NADH + H+ | cytosol | 1.1.1.85 | mph:MLP_18070 | -
rxn32196_c: (R)-2-Methylmalate Hydro-Lyase | D-Citramalate ⇌ H2O + Citraconate | cytosol | 4.2.1.35 | mph:MLP_20840 or ars:ADJ73_15165 | -
rxn33387_c: 2-methylmaleate hydratase | Citraconate + H2O ⇌ D-erythro-3-Methylmalate | cytosol | - | mph:MLP_20840 or ars:ADJ73_15165 | -
rxn32091_c: (2R,3S)-3-methylmalate:NAD+ oxidoreductase | D-erythro-3-Methylmalate + NAD → 2-Oxobutyrate + NADH + CO2 | cytosol | 1.1.1.85 | mph:MLP_18070 | -
rxn27667_c: Acetolactate Synthase | Pyruvate + H+ + 2-Oxobutyrate ⇌ CO2 + 2-Aceto-2-hydroxybutanoate | cytosol | 2.2.1.6 | kqi:F1D05_06810 or fsy:FsymDg_3761 | -
rxn32798_c: (S)-2-Aceto-2-hydroxybutanoate:NADP+ oxidoreductase (isomerizing) | 2-Aceto-2-hydroxybutanoate ⇌ (R)-3-Hydroxy-3-methyl-2-oxopentanoate | cytosol | 1.1.1.86, 5.4.99.3 | mik:FOE78_16185 | -
rxn31982_c: (R)-2,3-Dihydroxy-3-methylpentanoate:NADP+ oxidoreductase | 2,3-Dihydroxy-3-methylvalerate + NADP ⇌ NADPH + H+ + (R)-3-Hydroxy-3-methyl-2-oxopentanoate | cytosol | 1.1.1.86 | mik:FOE78_16185 | -
rxn33015_c: Isopropylmalate Isomerase | 3-Isopropylmalate ⇌ H2O + 2-Isopropylmaleate | cytosol | 4.2.1.33 | mph:MLP_20840 or ars:ADJ73_15165 | -
rxn27543_c: Isopropylmalate Isomerase | 2-Isopropylmalate ⇌ 2-Isopropylmaleate + H2O | cytosol | 4.2.1.33 | mph:MLP_20840 or ars:ADJ73_15165 | -
rxn01573_c: L-Isoleucine:NAD+ oxidoreductase(deaminating) | L-Isoleucine + H2O + NAD ⇌ 3MOP + NADH + NH3 + H+ | cytosol | 1.4.1.9 | ase:ACPL_4325 | -
rxn30334_c: (S)-2-acetolactate pyruvate-lyase (carboxylating) | 2 Pyruvate + H+ → CO2 + (2S)-2-hydroxy-2-methyl-3-oxobutanoate | cytosol | 2.2.1.6, 4.1.3.18 | kqi:F1D05_06810 or fsy:FsymDg_3761 | -
rxn35351_c: (R)-2,3-Dihydroxy-3-methylbutanoate:NADP+ oxidoreductase (isomerizing) | NADPH + H+ + (2S)-2-hydroxy-2-methyl-3-oxobutanoate ⇌ (2R)-2,3-dihydroxy-3-methylbutanoate + NADP | cytosol | 1.1.1.86 | mik:FOE78_16185 | -
rxn35527_c: (R)-2,3-Dihydroxy-3-methylbutanoate hydro-lyase | (2R)-2,3-dihydroxy-3-methylbutanoate → H2O + 3-Methyl-2-oxobutanoate | cytosol | 4.2.1.9 | bfa:Bfae_11990 or rain:Rai3103_14480 | -
rxn30151_c: 2-Isopropylmalate Synthase | 3-Methyl-2-oxobutanoate + H2O + Acetyl-CoA → 2-Isopropylmalate + CoA + H+ | cytosol | 2.3.3.13, 4.1.3.12 | mgg:MPLG2_0768 or mgg:MPLG2_1695 | -
rxn32500_c: (S)-2-Acetolactate methylmutase | (2S)-2-hydroxy-2-methyl-3-oxobutanoate ⇌ 2-Oxo-3-hydroxyisovalerate | cytosol | 1.1.1.86, 5.4.99.3 | mik:FOE78_16185 | -
rxn31783_c: (R)-2,3-Dihydroxy-3-methylbutanoate:NADP+ oxidoreductase | NADP + 2,3-Dihydroxy-isovalerate ⇌ NADPH + H+ + 2-Oxo-3-hydroxyisovalerate | cytosol | 1.1.1.86 | mik:FOE78_16185 | -
rxn27818_c: Dihydroxy-Acid Dehydratase | 2,3-Dihydroxy-3-methylvalerate → H2O + 3MOP | cytosol | 4.2.1.9 | bfa:Bfae_11990 or rain:Rai3103_14480 | -

Genes: mph:MLP_18070, mgg:MPLG2_0768, mgg:MPLG2_1695, mph:MLP_20840, ars:ADJ73_15165, ase:ACPL_4325, kqi:F1D05_06810, fsy:FsymDg_3761, mik:FOE78_16185, bfa:Bfae_11990, rain:Rai3103_14480